iYali4 (Yarrowia_lipolytica_W29-GEM): Glyoxylate and dicarboxylate metabolism / Carbon metabolism
Organism: Yarrowia lipolytica CLIB122
3 reactions and 12 genes.

- formate + NAD => CO2 + NADH in the cytoplasm. formate dehydrogenase, encoded by YALI0A12353g or YALI0B19976g or YALI0B22506g or YALI0C08074g or YALI0C14344g or YALI0E14256g or YALI0E15840g or YALI0F13937g or YALI0F15983g or YALI0F28765g.
- isocitrate => glyoxylate + succinate in the cytoplasm. isocitrate lyase, encoded by YALI0C16885g or YALI0F31999g.
- (2S,3R)-3-hydroxybutane-1,2,3-tricarboxylic acid => pyruvate + succinate in the mitochondrion. methylisocitrate lyase, encoded by YALI0C16885g or YALI0F31999g.

Genes: YALI0A12353g, YALI0B19976g, YALI0B22506g, YALI0C08074g, YALI0C14344g, YALI0E14256g, YALI0E15840g, YALI0F13937g, YALI0F15983g, YALI0F28765g, YALI0C16885g, YALI0F31999g